Glycerophospholipid metabolism in Alkaliphilus peptidifermentans DSM 18978

Class: Membrane lipid metabolism. Proteins placed by automatic annotation (unreviewed entries).

Member: glycerol-3-phosphate dehydrogenase [NAD(P)(+)] (EC 1.1.1.94); glycerol-3-phosphate dehydrogenase (NAD(+)) (EC 1.1.1.8). Genes: gpsA (SAMN03080606_00360, A0A1G5BBD5)
  sn-glycerol 3-phosphate + NAD(+) = dihydroxyacetone phosphate + NADH + H(+) [RHEA:11092]
  sn-glycerol 3-phosphate + NADP(+) = dihydroxyacetone phosphate + NADPH + H(+) [RHEA:11096]
